One subsystem of 754.3 (emmamglass/PATHGENN), a genome-scale metabolic model of Pasteurella dagmatis: 7 reactions and 12 genes.
The model file names no subsystems; reactions are grouped by the subsystem or pathway that their identifiers have in BiGG, VMH, KEGG or MetaCyc, so a group may be only a fragment of its pathway.
Gene identifiers with a prefix, such as vaf:D1115_21325, appear to be sequence matches in KEGG and can belong to other species.

1. dimethyl sulfide:menaquinone oxidoreductase, EC 1.8.5.3
   Methyl sulfide + H2O + mql7 <=> DMSO + Menaquinol  (cytosol)
   Genes: vaf:D1115_21325 or pdag:4362423_01644 or pdag:4362423_01645 or aio:EXH44_05590 or pdag:4362423_01643 or baci:B1NLA3E_19170

2. alkanesulfonate, reduced-FMN:oxygen oxidoreductase, EC 1.14.14.5
   Alkanesulfonate + O2 + FMNH2 <=> RCHO + H2O + FMN + Sulfite  (cytosol)
   Genes: pam:PANA_1376

3. Sulfite oxidase, EC 1.8.3.1
   H2O + O2 + Sulfite => H2O2 + Sulfate + H+  (cytosol)
   Genes: pter:C2L65_44215

4. thiosulfate:cyanide sulfurtranserase, EC 2.8.1.1
   HCN + H2S2O3 <=> Thiocyanate + H+ + Sulfite  (cytosol)
   Genes: pdag:4362423_01795 or fcl:A4G17_09445

5. thiosulfate:6-decylubiquinone oxidoreductase, EC 1.8.5.2
   Decylubiquinone + 2 H2S2O3 <=> Decylubiquinol + Tetrathionate  (cytosol)
   Genes: nag:AArcMg_3529

6. 3'-Phospho-5'-Adenylyl Sulfate 3'-Phosphohydrolase, EC 3.1.3.7
   H2O + 3-phosphoadenylylsulfate => Phosphate + APS  (cytosol)
   Genes: pdag:4362423_01731

7. L-Homocysteine Hydrogen-Sulfide-Lyase (Deaminating; 2-Oxobutanoate-Forming), EC 4.4.1.2
   H2O + Homocysteine => NH3 + H+ + 2-Oxobutyrate + H2S  (cytosol)

Genes: vaf:D1115_21325, pdag:4362423_01644, pdag:4362423_01645, aio:EXH44_05590, pdag:4362423_01643, baci:B1NLA3E_19170, pam:PANA_1376, pter:C2L65_44215, nag:AArcMg_3529, pdag:4362423_01795, fcl:A4G17_09445, pdag:4362423_01731

Subsystem: Sulfur metabolism